Teichoic acid biosynthesis - Pajaroellobacter abortibovis
KEGG pathway pabo00552
Organism: Pajaroellobacter abortibovis (Prokaryotes > Bacteria > Myxococcota > Pajaroellobacter)
The steps and any description are KEGG's general ones. This genome's genes are matched to them by orthology.
Class: Metabolism > Glycan biosynthesis and metabolism

Reactions
- UDP-D-glucose + 1,2-Diacyl-sn-glycerol => alpha-Glc-DAG. UDP-D-glucose + 1,2-Diacyl-sn-glycerol <=> UDP + alpha-Glc-DAG (R12902, EC 2.4.1.337). Catalysed by 1,2-diacylglycerol 3-alpha-glucosyltransferase: BCY86_02380.
